Pyridoxine 5'-phosphate biosynthesis in Cyclobacterium lianum

Class: Cofactor biosynthesis. Proteins placed by automatic annotation (unreviewed entries).

Sub-pathway: pyridoxine 5'-phosphate from D-erythrose 4-phosphate
Step 5 of 5: pyridoxine 5'-phosphate synthase (EC 2.6.99.2). Genes: pdxJ (SAMN04488057_11018, A0A1M7PQD1)
  3-amino-2-oxopropyl phosphate + 1-deoxy-D-xylulose 5-phosphate = pyridoxine 5'-phosphate + phosphate + 2 H2O + H(+) [RHEA:15265]
